Phosphonate and phosphinate metabolism - Microbacterium sediminis
KEGG pathway msed00440
Organism: Microbacterium sediminis (Prokaryotes > Bacteria > Actinomycetota > Microbacterium)
Projected from a reference pathway through KEGG orthologs, so not all of it need apply to this organism.
Class: Metabolism > Metabolism of other amino acids

## Reactions
* Methylphosphonate => alpha-D-Ribose 1-methylphosphonate 5-triphosphate. ATP + Methylphosphonate <=> alpha-D-Ribose 1-methylphosphonate 5-triphosphate + Adenine (R10185, EC 2.7.8.37). Catalysed by alpha-D-ribose 1-methylphosphonate 5-triphosphate synthase subunit PhnL: phnL (E3O41_02905); alpha-D-ribose 1-methylphosphonate 5-triphosphate synthase subunit PhnI: E3O41_02895; alpha-D-ribose 1-methylphosphonate 5-triphosphate synthase subunit PhnH: phnH (E3O41_02890); alpha-D-ribose 1-methylphosphonate 5-triphosphate synthase subunit PhnG: phnG (E3O41_02885).
* alpha-D-Ribose 1-methylphosphonate 5-triphosphate => alpha-D-Ribose 1-methylphosphonate 5-phosphate. alpha-D-Ribose 1-methylphosphonate 5-triphosphate + H2O <=> alpha-D-Ribose 1-methylphosphonate 5-phosphate + Diphosphate (R10186, EC 3.6.1.63). Catalysed by alpha-D-ribose 1-methylphosphonate 5-triphosphate diphosphatase: E3O41_02915.
* N-Monomethyl-2-aminoethylphosphonate => Phosphonoacetaldehyde. N-Monomethyl-2-aminoethylphosphonate + Oxygen + H2O <=> Phosphonoacetaldehyde + Methylamine + Hydrogen peroxide (R13384, EC 1.5.3.27). Catalysed by 2-(methylaminoethyl)phosphonate oxidase: E3O41_02870.
* 2-Aminoethylphosphonate => Phosphonoacetaldehyde. 2-Aminoethylphosphonate + Oxygen + H2O <=> Phosphonoacetaldehyde + Ammonia + Hydrogen peroxide (R13389, EC 1.5.3.27). Catalysed by 2-(methylaminoethyl)phosphonate oxidase: E3O41_02870.
